A KEGG organism pathway
Organism: Frederiksenia canicola (Prokaryotes > Bacteria > other Gammaproteobacteria > Frederiksenia)
Genes are placed on KEGG's reference pathway by orthology. The organism may not use every step.

## Reaction sequence 1
(1) L-Glutamate => L-Glutamyl-tRNA(Glu). tRNA(Glu) + L-Glutamate + ATP <=> L-Glutamyl-tRNA(Glu) + Diphosphate + AMP (R05578, EC 6.1.1.17). Catalysed by glutamyl-tRNA synthetase: A4G17_04650.
(2) L-Glutamyl-tRNA(Glu) => (S)-4-Amino-5-oxopentanoate. L-Glutamyl-tRNA(Glu) + NADPH + H+ <=> (S)-4-Amino-5-oxopentanoate + tRNA(Glu) + NADP+ (R04109, EC 1.2.1.70). Catalysed by glutamyl-tRNA reductase: A4G17_05835.
(3) (S)-4-Amino-5-oxopentanoate => 5-Aminolevulinate. 5-Aminolevulinate <=> (S)-4-Amino-5-oxopentanoate (R02272, EC 5.4.3.8). Catalysed by glutamate-1-semialdehyde 2,1-aminomutase: A4G17_03510.
(4) 5-Aminolevulinate => Porphobilinogen. 2 5-Aminolevulinate <=> Porphobilinogen + 2 H2O (R00036, EC 4.2.1.24). Catalysed by porphobilinogen synthase: A4G17_03430.
(5) Porphobilinogen => Hydroxymethylbilane. 4 Porphobilinogen + H2O <=> Hydroxymethylbilane + 4 Ammonia (R00084, EC 2.5.1.61). Catalysed by hydroxymethylbilane synthase: A4G17_05985.
(6) Hydroxymethylbilane => Uroporphyrinogen III. Hydroxymethylbilane <=> Uroporphyrinogen III + H2O (R03165, EC 4.2.1.75). Catalysed by uroporphyrinogen-III synthase: A4G17_05990.
(7) Uroporphyrinogen III => Coproporphyrinogen III. Uroporphyrinogen III <=> Coproporphyrinogen III + 4 CO2 (R03197, EC 4.1.1.37). Catalysed by uroporphyrinogen decarboxylase: A4G17_04290.
(8) Coproporphyrinogen III => Protoporphyrinogen IX. Coproporphyrinogen III + 2 S-Adenosyl-L-methionine <=> Protoporphyrinogen IX + 2 CO2 + 2 L-Methionine + 2 5'-Deoxyadenosine (R06895, EC 1.3.98.3). Catalysed by oxygen-independent coproporphyrinogen III oxidase: A4G17_06415.
(9) Protoporphyrinogen IX => Protoporphyrin. Protoporphyrinogen IX + 3 Quinone <=> Protoporphyrin + 3 Hydroquinone (R09489, EC 1.3.5.3). Catalysed by menaquinone-dependent protoporphyrinogen oxidase: A4G17_00815.
(10) Protoporphyrin => Heme. Protoporphyrin + Fe2+ <=> Heme + 2 H+ (R00310, EC 4.98.1.1). Catalysed by protoporphyrin/coproporphyrin ferrochelatase: A4G17_03735.

## Further reactions
* Uroporphyrinogen III => Precorrin 2. 2 S-Adenosyl-L-methionine + Uroporphyrinogen III <=> 2 S-Adenosyl-L-homocysteine + Precorrin 2 (R03194, EC 2.1.1.107). Catalysed by uroporphyrin-III C-methyltransferase: A4G17_05995.
* Coproporphyrin III => Fe-coproporphyrin III. Fe-coproporphyrin III + 2 H+ <=> Coproporphyrin III + Fe2+ (R11329, EC 4.99.1.9). Catalysed by protoporphyrin/coproporphyrin ferrochelatase: A4G17_03735.
* Uroporphyrinogen I => Coproporphyrinogen I. Uroporphyrinogen I <=> Coproporphyrinogen I + 4 CO2 (R04972, EC 4.1.1.37). Catalysed by uroporphyrinogen decarboxylase: A4G17_04290.
* Heme => Biliverdin-IX-delta + Fe2+. Heme + 3 Reduced acceptor + 3 Oxygen <=> Biliverdin-IX-delta + CO + Fe2+ + 3 Acceptor + 3 H2O (R11816, EC 1.14.99.58). Catalysed by heme oxygenase (biliverdin-IX-beta and delta-forming): A4G17_02750.
* Heme => Biliverdin-IX-beta + Fe2+. Heme + 3 Reduced acceptor + 3 Oxygen <=> Biliverdin-IX-beta + CO + Fe2+ + 3 Acceptor + 3 H2O (R11817, EC 1.14.99.58). Catalysed by heme oxygenase (biliverdin-IX-beta and delta-forming): A4G17_02750.

This pathway is Porphyrin metabolism - Frederiksenia canicola.
KEGG pathway fcl00860
Class: Metabolism > Metabolism of cofactors and vitamins

## Modules complete in this genome
* Heme biosynthesis, plants and bacteria, glutamate => heme (M00121)
